Klebsiella_quasipneumoniae_IF1SW_B2 (RamanLab/Metabolic-Modelling-of-the-ISS-Microbiome): Transport, Mitochondrial
Organism: Klebsiella quasipneumoniae
5 reactions.
The model file names no subsystems; reactions are grouped by the subsystem or pathway that their identifiers have in BiGG, VMH, KEGG or MetaCyc, so a group may be only a fragment of its pathway.

- CO2 [extracellular space] <-> CO2 [cytosol]. CO2 transporter via diffusion, no gene assigned.
- H+ [extracellular space] + L-Serine [extracellular space] -> L-Serine [cytosol] + H+ [cytosol]. SERt2 (EC 2.A.42.-.-), no gene assigned.
- L-Arginine [extracellular space] + H+ [extracellular space] -> L-Arginine [cytosol] + H+ [cytosol]. ARGt2, no gene assigned.
- H+ [extracellular space] + L-Valine [extracellular space] -> L-Valine [cytosol] + H+ [cytosol]. L-valine transport in via proton symport, no gene assigned.
- H+ [extracellular space] + L-Asparagine [extracellular space] -> L-Asparagine [cytosol] + H+ [cytosol]. L-asparagine transport in via proton symport, no gene assigned.